EMBL GEMs Rhodohalobacter halophilus JZ3C29: Valine, leucine, and isoleucine metabolism
Organism: Rhodohalobacter halophilus JZ3C29
19 reactions and 13 genes.
The model file names no subsystems; reactions are grouped by the subsystem or pathway that their identifiers have in BiGG, VMH, KEGG or MetaCyc, so a group may be only a fragment of its pathway.

- H2O + (S)-3-Hydroxyisobutyryl-CoA => Coenzyme A + H+ + 3-Hydroxy-2-methylpropanoate in the cytosol. 3-hydroxyisobutyryl-CoA hydrolase (EC 3.1.2.4), encoded by WP_069130592.1.
- H+ + 2 Pyruvate => (S)-2-Acetolactate + CO2 in the cytosol. Acetolactate synthase (EC 2.2.1.6), encoded by WP_069130468.1 and WP_087148676.1.
- (R)-2,3-Dihydroxy-3-methylbutanoate + Nicotinamide adenine dinucleotide phosphate <=> (S)-2-Acetolactate + H+ + Nicotinamide adenine dinucleotide phosphate - reduced in the cytosol. Ketol-acid reductoisomerase (2,3-dihydroxy-3-methylbutanoate) (EC 1.1.1.86), encoded by WP_069130467.1.
- O2 + 2 Isobutyryl-CoA => 2 H2O + 2 2-Methylprop-2-enoyl-CoA in the cytosol. Acyl CoA dehydrogenase  isobutyryl CoA (EC 1.3.99.2), encoded by WP_069132857.1.
- (R)-2,3-Dihydroxy-3-methylbutanoate => 3-Methyl-2-oxobutanoate + H2O in the cytosol. Dihydroxy-acid dehydratase (2,3-dihydroxy-3-methylbutanoate) (EC 4.2.1.9), encoded by WP_069130470.1.
- 3-Methyl-2-oxobutanoate + Acetyl-CoA + H2O => 3-Carboxy-3-hydroxy-4-methylpentanoate + Coenzyme A + H+ in the cytosol. 2-isopropylmalate synthase (EC 2.3.3.13), encoded by WP_069130465.1 or WP_069130466.1.
- 2-Isopropylmaleate + H2O <=> 3-Carboxy-3-hydroxy-4-methylpentanoate in the cytosol. 2-isopropylmalate hydratase (EC 4.2.1.33), no gene assigned.
- H2O + Nicotinamide adenine dinucleotide + L-Valine <=> 3-Methyl-2-oxobutanoate + H+ + Nicotinamide adenine dinucleotide - reduced + Ammonium in the cytosol. Valine dehydrogenase (EC 1.4.1.23, 1.4.1.9), encoded by WP_069132212.1.
- 2-Oxoglutarate + L-Valine <=> 3-Methyl-2-oxobutanoate + L-Glutamate in the cytosol. Valine transaminase (EC 2.6.1.6), encoded by WP_069132310.1.
- 2-Oxoglutarate + L-Isoleucine <=> (S)-3-Methyl-2-oxopentanoate + L-Glutamate in the cytosol. Isoleucine transaminase (EC 2.6.1.42), encoded by WP_069132310.1.
- 2-Oxoglutarate + L-Leucine <=> 4-Methyl-2-oxopentanoate + L-Glutamate in the cytosol. Leucine transaminase (EC 2.6.1.67), encoded by WP_069132310.1.
- H2O + L-Leucine + Nicotinamide adenine dinucleotide <=> 4-Methyl-2-oxopentanoate + H+ + Nicotinamide adenine dinucleotide - reduced + Ammonium in the cytosol. L leucine dehydrogenase (EC 1.4.1.9), encoded by WP_069132212.1.
- 3-Carboxy-2-hydroxy-4-methylpentanoate + Nicotinamide adenine dinucleotide => 3-Carboxy-4-methyl-2-oxopentanoate + H+ + Nicotinamide adenine dinucleotide - reduced in the cytosol. 3-isopropylmalate dehydrogenase (EC 1.1.1.85), encoded by WP_069130462.1.
- 3-Carboxy-4-methyl-2-oxopentanoate + H+ => 4-Methyl-2-oxopentanoate + CO2 in the cytosol. 2-Oxo-4-methyl-3-carboxypentanoate decarboxylation (EC 1.1.1.85), spontaneous (no gene).
- 3-Carboxy-2-hydroxy-4-methylpentanoate <=> 2-Isopropylmaleate + H2O in the cytosol. 3-isopropylmalate dehydratase (EC 4.2.1.33), no gene assigned.
- L-Threonine => 2-Oxobutanoate + Ammonium in the cytosol. L-threonine deaminase (EC 4.3.1.19), encoded by WP_069130133.1 or WP_069132680.1.
- 2-Oxobutanoate + H+ + Pyruvate => (S)-2-Aceto-2-hydroxybutanoate + CO2 in the cytosol. 2-aceto-2-hydroxybutanoate synthase (EC 2.2.1.6), encoded by WP_069130468.1 and WP_087148676.1.
- (S)-2-Aceto-2-hydroxybutanoate + H+ + Nicotinamide adenine dinucleotide phosphate - reduced <=> (R)-2,3-Dihydroxy-3-methylpentanoate + Nicotinamide adenine dinucleotide phosphate in the cytosol. Ketol-acid reductoisomerase (2-Acetolactate) (EC 1.1.1.86), encoded by WP_069130467.1.
- (R)-2,3-Dihydroxy-3-methylpentanoate => (S)-3-Methyl-2-oxopentanoate + H2O in the cytosol. Dihydroxy-acid dehydratase (2,3-dihydroxy-3-methylpentanoate) (EC 4.2.1.9), encoded by WP_069130470.1.